Organism: Mycobacterium leprae TN. Proteins placed by automatic annotation (unreviewed entries).

Sub-pathway: L-threonine from L-aspartate
Step 1 of 5: aspartate kinase (EC 2.7.2.4). Genes: ask (ML2323, Q9CB77)
  L-aspartate + ATP = 4-phospho-L-aspartate + ADP [RHEA:23776]
Step 2 of 5: aspartate-semialdehyde dehydrogenase (EC 1.2.1.11). Genes: asd (ML2322, Q9CB78)
  L-aspartate 4-semialdehyde + phosphate + NADP(+) = 4-phospho-L-aspartate + NADPH + H(+) [RHEA:24284]

Pathway: L-threonine biosynthesis (amino-acid biosynthesis) in Mycobacterium leprae TN.
